One subsystem of ecModel (Yeast-Species-GEMs, ec_Naumovozyma_castellii_GEM), a genome-scale metabolic model of Naumovozyma castellii: 59 reactions and 19 genes.

1. 2-oxo-4-methyl-3-carboxypentanoate decarboxylation, EC 2.6.1.42
   (2S)-2-isopropyl-3-oxosuccinate + H+ → 4-methyl-2-oxopentanoate + CO2  (cytoplasm)
   Genes: BAT2 [YJR148W]

2. leucine transaminase (reversible), EC 2.6.1.42
   4-methyl-2-oxopentanoate + L-glutamate → 2-oxoglutarate + L-leucine  (cytoplasm)
   Genes: BAT2 [YJR148W]

3. 4-aminobutyrate transaminase, EC 2.6.1.19
   2-oxoglutarate + gamma-aminobutyrate → L-glutamate + succinic semialdehyde  (cytoplasm)
   Genes: UGA1 [G0V5L3_NAUCC]

4. isoleucine transaminase (reversible), EC 2.6.1.42
   (S)-3-methyl-2-oxopentanoate + L-glutamate → 2-oxoglutarate + L-isoleucine  (cytoplasm)
   Genes: BAT2 [YJR148W]

5. isoleucine transaminase, EC 2.6.1.42
   2-oxoglutarate + L-isoleucine → (S)-3-methyl-2-oxopentanoate + L-glutamate  (cytoplasm)
   Genes: BAT2 [YJR148W]

6. valine transaminase (reversible), EC 2.6.1.42
   3-methyl-2-oxobutanoate + L-glutamate → 2-oxoglutarate + L-valine  (cytoplasm)
   Genes: BAT2 [YJR148W]

7. leucine transaminase, EC 2.6.1.42
   2-oxoglutarate + L-leucine → 4-methyl-2-oxopentanoate + L-glutamate  (cytoplasm)
   Genes: BAT2 [YJR148W]

8. valine transaminase, EC 2.6.1.42
   2-oxoglutarate + L-valine → 3-methyl-2-oxobutanoate + L-glutamate  (cytoplasm)
   Genes: BAT2 [YJR148W]

9. acetyl-CoA C-acyltransferase (palmitoyl-CoA), EC 2.3.1.16
   3-oxooctadecanoyl-CoA + CoA → acetyl-CoA + palmitoyl-CoA  (peroxisome)
   Genes: POT1 [Naumovozyma_castellii@Seq_3382]

10. acetyl-CoA C-acyltransferase (tetracosanoyl-CoA), EC 2.3.1.16
   3-oxohexacosanoyl-CoA + CoA → acetyl-CoA + tetracosanoyl-CoA  (peroxisome)
   Genes: POT1 [Naumovozyma_castellii@Seq_3382]

11. acetyl-CoA C-acyltransferase (myristoyl-CoA), EC 2.3.1.16
   3-oxopalmitoyl-CoA + CoA → acetyl-CoA + myristoyl-CoA  (peroxisome)
   Genes: POT1 [Naumovozyma_castellii@Seq_3382]

12. acetyl-CoA C-acyltransferase (lauroyl-CoA), EC 2.3.1.16
   3-oxotetradecanoyl-CoA + CoA → acetyl-CoA + lauroyl-CoA  (peroxisome)
   Genes: POT1 [Naumovozyma_castellii@Seq_3382]

13. acetyl-CoA C-acyltransferase (octanoyl-CoA), EC 2.3.1.16
   3-oxodecanoyl-CoA + CoA → acetyl-CoA + octanoyl-CoA  (peroxisome)
   Genes: POT1 [Naumovozyma_castellii@Seq_3382]

14. acetyl-CoA C-acyltransferase (decanoyl-CoA), EC 2.3.1.16
   3-oxolauroyl-CoA + CoA → acetyl-CoA + decanoyl-CoA  (peroxisome)
   Genes: POT1 [Naumovozyma_castellii@Seq_3382]

15. aldehyde dehydrogenase (acetaldehyde, NADP), EC 1.2.1.4
   acetaldehyde + H2O + NADP(+) → acetate + 2 H+ + NADPH  (cytoplasm)
   Genes: ALD6 [YPL061W]

16. aldehyde dehydrogenase (acetylaldehyde, NAD), EC 1.2.1.5
   acetaldehyde + H2O + NAD → acetate + 2 H+ + NADH  (mitochondrion)
   Genes: ALD4 [YOR374W]

17. aldehyde dehydrogenase (acetylaldehyde, NADP), EC 1.2.1.5
   acetaldehyde + H2O + NADP(+) → acetate + 2 H+ + NADPH  (mitochondrion)
   Genes: ALD5 [G0VCK2_NAUCC] or ALD4 [YOR374W]

18. aldehyde dehydrogenase (indole-3-acetaldehyde, NAD), EC 1.2.1.5
   H2O + indol-3-ylacetaldehyde + NAD → 2 H+ + indole-3-acetate + NADH  (mitochondrion)
   Genes: ALD4 [YOR374W]

19. aldehyde dehydrogenase (indole-3-acetaldehyde, NADP), EC 1.2.1.4
   H2O + indol-3-ylacetaldehyde + NADP(+) → 2 H+ + indole-3-acetate + NADPH  (cytoplasm)
   Genes: ALD6 [YPL061W]

20. aldehyde dehydrogenase (indole-3-acetaldehyde, NADP), EC 1.2.1.5
   H2O + indol-3-ylacetaldehyde + NADP(+) → 2 H+ + indole-3-acetate + NADPH  (mitochondrion)
   Genes: ALD5 [G0VCK2_NAUCC] or ALD4 [YOR374W]

21. Aminobutyraldehyde dehydrogenase, EC 1.2.1.5
   4-aminobutanal + H2O + NAD → gamma-aminobutyrate + 2 H+ + NADH  (mitochondrion)
   Genes: ALD4 [YOR374W]

22. acetyl-CoA C-acyltransferase (acetyl-CoA), EC 2.3.1.16
   CoA + acetoacetyl-CoA → 2 acetyl-CoA  (peroxisome)
   Genes: POT1 [Naumovozyma_castellii@Seq_3382]

23. acetyl-CoA C-acyltransferase (butanoyl-CoA), EC 2.3.1.16
   CoA + 3-oxohexanoyl-CoA → acetyl-CoA + butanoyl-CoA  (peroxisome)
   Genes: POT1 [Naumovozyma_castellii@Seq_3382]

24. acetyl-CoA C-acyltransferase (hexanoyl-CoA), EC 2.3.1.16
   CoA + 3-oxooctanoyl-CoA → acetyl-CoA + hexanoyl-CoA  (peroxisome)
   Genes: POT1 [Naumovozyma_castellii@Seq_3382]

25. acetyl-CoA C-acyltransferase (stearoyl-CoA), EC 2.3.1.16
   CoA + 3-oxoicosanoyl-CoA → acetyl-CoA + stearoyl-CoA  (peroxisome)
   Genes: POT1 [Naumovozyma_castellii@Seq_3382]

26. acetyl-CoA C-acyltransferase (icosanoyl-CoA), EC 2.3.1.16
   CoA + 3-oxodocosanoyl-CoA → acetyl-CoA + icosanoyl-CoA  (peroxisome)
   Genes: POT1 [Naumovozyma_castellii@Seq_3382]

27. acetyl-CoA C-acyltransferase (docosanoyl-CoA), EC 2.3.1.16
   CoA + 3-oxotetracosanoyl-CoA → acetyl-CoA + docosanoyl-CoA  (peroxisome)
   Genes: POT1 [Naumovozyma_castellii@Seq_3382]

28. acetyl-CoA C-acyltransferase (cis-tetradec-7-enoyl-CoA), EC 2.3.1.16
   CoA + 3-oxo-cis-hexadec-9-enoyl-CoA → acetyl-CoA + cis-tetradec-7-enoyl-CoA  (peroxisome)
   Genes: POT1 [Naumovozyma_castellii@Seq_3382]

29. acetyl-CoA C-acyltransferase (cis-dodec-5-enoyl-CoA), EC 2.3.1.16
   CoA + 3-oxo-cis-tetradec-7-enoyl-CoA → acetyl-CoA + cis-dodec-5-enoyl-CoA  (peroxisome)
   Genes: POT1 [Naumovozyma_castellii@Seq_3382]

30. acetyl-CoA C-acyltransferase (cis-dec-3-enoyl-CoA), EC 2.3.1.16
   CoA + 3-oxo-cis-dodec-5-enoyl-CoA → acetyl-CoA + cis-dec-3-enoyl-CoA  (peroxisome)
   Genes: POT1 [Naumovozyma_castellii@Seq_3382]

31. acetyl-CoA C-acyltransferase (cis-hexadec-7-enoyl-CoA), EC 2.3.1.16
   CoA + 3-oxo-cis-octadec-9-enoyl-CoA → acetyl-CoA + cis-hexadec-7-enoyl-CoA  (peroxisome)
   Genes: POT1 [Naumovozyma_castellii@Seq_3382]

32. acetyl-CoA C-acyltransferase (cis-tetradec-5-enoyl-CoA), EC 2.3.1.16
   CoA + 3-oxo-cis-hexadec-7-enoyl-CoA → acetyl-CoA + cis-tetradec-5-enoyl-CoA  (peroxisome)
   Genes: POT1 [Naumovozyma_castellii@Seq_3382]

33. acetyl-CoA C-acyltransferase (cis-dodec-3-enoyl-CoA), EC 2.3.1.16
   CoA + 3-oxo-cis-tetradec-5-enoyl-CoA → acetyl-CoA + cis-dodec-3-enoyl-CoA  (peroxisome)
   Genes: POT1 [Naumovozyma_castellii@Seq_3382]

34. 2-oxo-4-methyl-3-carboxypentanoate decarboxylation (No1)
   (2S)-2-isopropyl-3-oxosuccinate [mitochondrion] + H+ [mitochondrion] + 2.2474e-07 prot_G0VL14 [cytoplasm] → 4-methyl-2-oxopentanoate [mitochondrion] + CO2 [mitochondrion]
   Genes: BAT1 [G0VL14_NAUCC]

35. leucine transaminase (reversible) (No1)
   4-methyl-2-oxopentanoate [mitochondrion] + L-glutamate [mitochondrion] + 2.584e-07 prot_G0VL14 [cytoplasm] → 2-oxoglutarate [mitochondrion] + L-leucine [mitochondrion]
   Genes: BAT1 [G0VL14_NAUCC]

36. isoleucine transaminase (No1)
   2-oxoglutarate [mitochondrion] + L-isoleucine [mitochondrion] + 2.584e-07 prot_G0VL14 [cytoplasm] → (S)-3-methyl-2-oxopentanoate [mitochondrion] + L-glutamate [mitochondrion]
   Genes: BAT1 [G0VL14_NAUCC]

37. isoleucine transaminase (reversible) (No1)
   (S)-3-methyl-2-oxopentanoate [mitochondrion] + L-glutamate [mitochondrion] + 2.584e-07 prot_G0VL14 [cytoplasm] → 2-oxoglutarate [mitochondrion] + L-isoleucine [mitochondrion]
   Genes: BAT1 [G0VL14_NAUCC]

38. leucine transaminase (No1)
   2-oxoglutarate [mitochondrion] + L-leucine [mitochondrion] + 3.0933e-07 prot_G0VL14 [cytoplasm] → 4-methyl-2-oxopentanoate [mitochondrion] + L-glutamate [mitochondrion]
   Genes: BAT1 [G0VL14_NAUCC]

39. valine transaminase, mitochondiral (reversible) (No1)
   3-methyl-2-oxobutanoate [mitochondrion] + L-glutamate [mitochondrion] + 2.584e-07 prot_G0VL14 [cytoplasm] → 2-oxoglutarate [mitochondrion] + L-valine [mitochondrion]
   Genes: BAT1 [G0VL14_NAUCC]

40. oxoglutarate dehydrogenase (lipoamide) (No1)
   2-oxoglutarate [mitochondrion] + H+ [mitochondrion] + lipoamide [mitochondrion] + 4.2801e-07 prot_G0VKJ3 [cytoplasm] + 4.2801e-07 prot_G0V9W9 [cytoplasm] + 4.2801e-07 prot_G0VBW9 [cytoplasm] → CO2 [mitochondrion] + S(8)-succinyldihydrolipoamide [mitochondrion]
   Genes: KGD2 [G0VBW9_NAUCC] and NCAS0J00500 [G0VKJ3_NAUCC] and KGD1 [G0V9W9_NAUCC]

41. oxoglutarate dehydrogenase (dihydrolipoamide S-succinyltransferase) (No1)
   CoA [mitochondrion] + S(8)-succinyldihydrolipoamide [mitochondrion] + 3.0899e-07 prot_G0VKJ3 [cytoplasm] + 3.0899e-07 prot_G0V9W9 [cytoplasm] + 3.0899e-07 prot_G0VBW9 [cytoplasm] → dihydrolipoamide [mitochondrion] + succinyl-CoA [mitochondrion]
   Genes: KGD2 [G0VBW9_NAUCC] and NCAS0J00500 [G0VKJ3_NAUCC] and KGD1 [G0V9W9_NAUCC]

42. glycine-cleavage complex (lipoamide) (arm)
   dihydrolipoamide + NAD → pmet_r_0505  (mitochondrion)
   Genes: (GCV3 [G0V763_NAUCC] and GCV1 [G0V801_NAUCC] and NCAS0J00500 [G0VKJ3_NAUCC] and GCV2 [G0VEH3_NAUCC]) or (KGD2 [G0VBW9_NAUCC] and NCAS0J00500 [G0VKJ3_NAUCC] and KGD1 [G0V9W9_NAUCC])

43. glycine-cleavage complex (lipoamide) (No1)
   3.0899e-07 prot_G0V763 [cytoplasm] + 3.0899e-07 prot_G0V801 [cytoplasm] + 3.0899e-07 prot_G0VEH3 [cytoplasm] + 3.0899e-07 prot_G0VKJ3 [cytoplasm] + pmet_r_0505 [mitochondrion] → H+ [mitochondrion] + lipoamide [mitochondrion] + NADH [mitochondrion]
   Genes: GCV3 [G0V763_NAUCC] and GCV1 [G0V801_NAUCC] and NCAS0J00500 [G0VKJ3_NAUCC] and GCV2 [G0VEH3_NAUCC]

44. glycine-cleavage complex (lipoamide) (No1)
   H+ [mitochondrion] + L-glycine [mitochondrion] + lipoamide [mitochondrion] + 4.2801e-07 prot_G0V763 [cytoplasm] + 4.2801e-07 prot_G0V801 [cytoplasm] + 4.2801e-07 prot_G0VEH3 [cytoplasm] + 4.2801e-07 prot_G0VKJ3 [cytoplasm] → CO2 [mitochondrion] + S(8)-aminomethyldihydrolipoamide [mitochondrion]
   Genes: GCV3 [G0V763_NAUCC] and GCV1 [G0V801_NAUCC] and NCAS0J00500 [G0VKJ3_NAUCC] and GCV2 [G0VEH3_NAUCC]

45. glycine-cleavage system (lipoamide) (No1)
   S(8)-aminomethyldihydrolipoamide [mitochondrion] + THF [mitochondrion] + 3.0899e-07 prot_G0V763 [cytoplasm] + 3.0899e-07 prot_G0V801 [cytoplasm] + 3.0899e-07 prot_G0VEH3 [cytoplasm] + 3.0899e-07 prot_G0VKJ3 [cytoplasm] → 5,10-methylenetetrahydrofolate [mitochondrion] + ammonium [mitochondrion] + dihydrolipoamide [mitochondrion]
   Genes: GCV3 [G0V763_NAUCC] and GCV1 [G0V801_NAUCC] and NCAS0J00500 [G0VKJ3_NAUCC] and GCV2 [G0VEH3_NAUCC]

46. glycine-cleavage complex (lipoamide) (No2)
   3.0899e-07 prot_G0VKJ3 [cytoplasm] + pmet_r_0505 [mitochondrion] + 3.0899e-07 prot_G0V9W9 [cytoplasm] + 3.0899e-07 prot_G0VBW9 [cytoplasm] → H+ [mitochondrion] + lipoamide [mitochondrion] + NADH [mitochondrion]
   Genes: KGD2 [G0VBW9_NAUCC] and NCAS0J00500 [G0VKJ3_NAUCC] and KGD1 [G0V9W9_NAUCC]

47. valine transaminase, mitochondiral (No1)
   2-oxoglutarate [mitochondrion] + L-valine [mitochondrion] + 2.2474e-07 prot_G0VL14 [cytoplasm] → 3-methyl-2-oxobutanoate [mitochondrion] + L-glutamate [mitochondrion]
   Genes: BAT1 [G0VL14_NAUCC]

48. glycine cleavage system (No1)
   L-glycine [mitochondrion] + NAD [mitochondrion] + THF [mitochondrion] + 3.0899e-07 prot_G0V763 [cytoplasm] + 3.0899e-07 prot_G0V801 [cytoplasm] + 3.0899e-07 prot_G0VEH3 [cytoplasm] + 3.0899e-07 prot_G0VKJ3 [cytoplasm] → 5,10-methylenetetrahydrofolate [mitochondrion] + ammonium [mitochondrion] + CO2 [mitochondrion] + NADH [mitochondrion]
   Genes: GCV3 [G0V763_NAUCC] and GCV1 [G0V801_NAUCC] and NCAS0J00500 [G0VKJ3_NAUCC] and GCV2 [G0VEH3_NAUCC]

49. pyruvate dehydrogenase (No1)
   CoA [mitochondrion] + NAD [mitochondrion] + pyruvate [mitochondrion] + 3.9739e-06 prot_G0VKJ3 [cytoplasm] + 3.9739e-06 prot_G0V725 [cytoplasm] + 3.9739e-06 prot_G0V9G1 [cytoplasm] + 3.9739e-06 prot_G0VIE2 [cytoplasm] + 3.9739e-06 prot_G0VIX5 [cytoplasm] → acetyl-CoA [mitochondrion] + CO2 [mitochondrion] + NADH [mitochondrion]
   Genes: PDB1 [G0VIX5_NAUCC] and PDA1 [G0V9G1_NAUCC] and NCAS0J00500 [G0VKJ3_NAUCC] and PDX1 [G0V725_NAUCC] and LAT1 [G0VIE2_NAUCC]

50. acetyl-CoA C-acetyltransferase, EC 2.3.1.9
   2 acetyl-CoA → acetoacetyl-CoA + CoA  (mitochondrion)
   Genes: ERG10 [G0VCN0_NAUCC]

51. acetyl-CoA C-acetyltransferase (reversible), EC 2.3.1.9
   acetoacetyl-CoA + CoA → 2 acetyl-CoA  (mitochondrion)
   Genes: ERG10 [G0VCN0_NAUCC]

52. hydroxymethylglutaryl CoA synthase (No1)
   acetoacetyl-CoA [mitochondrion] + acetyl-CoA [mitochondrion] + H2O [mitochondrion] + 0.0041646 prot_G0VBZ8 [cytoplasm] → 3-hydroxy-3-methylglutaryl-CoA [mitochondrion] + CoA [mitochondrion] + H+ [mitochondrion]
   Genes: ERG13 [G0VBZ8_NAUCC]

53. tetrahydrofolate aminomethyltransferase (No1)
   5,10-methenyl-THF [mitochondrion] + H2O [mitochondrion] + 3.0899e-07 prot_G0V763 [cytoplasm] + 3.0899e-07 prot_G0V801 [cytoplasm] + 3.0899e-07 prot_G0VEH3 [cytoplasm] + 3.0899e-07 prot_G0VKJ3 [cytoplasm] → 5-formyltetrahydrofolic acid [mitochondrion] + H+ [mitochondrion]
   Genes: GCV3 [G0V763_NAUCC] and GCV1 [G0V801_NAUCC] and NCAS0J00500 [G0VKJ3_NAUCC] and GCV2 [G0VEH3_NAUCC]

54. acetyl-CoA C-acetyltransferase, EC 2.3.1.9
   2 acetyl-CoA → acetoacetyl-CoA + CoA  (cytoplasm)
   Genes: ERG10 [G0VCN0_NAUCC]

55. acetyl-CoA C-acetyltransferase (reversible), EC 2.3.1.9
   acetoacetyl-CoA + CoA → 2 acetyl-CoA  (cytoplasm)
   Genes: ERG10 [G0VCN0_NAUCC]

56. hydroxymethylglutaryl CoA synthase (No1)
   acetoacetyl-CoA + acetyl-CoA + H2O + 0.0041646 prot_G0VBZ8 → 3-hydroxy-3-methylglutaryl-CoA + CoA + H+  (cytoplasm)
   Genes: ERG13 [G0VBZ8_NAUCC]

57. glycine-cleavage complex (lipoylprotein) (No1)
   H+ [mitochondrion] + L-glycine [mitochondrion] + lipoylprotein [mitochondrion] + 3.0899e-07 prot_G0V763 [cytoplasm] + 3.0899e-07 prot_G0V801 [cytoplasm] + 3.0899e-07 prot_G0VEH3 [cytoplasm] + 3.0899e-07 prot_G0VKJ3 [cytoplasm] → CO2 [mitochondrion] + S(8)-aminomethyldihydrolipoylprotein [mitochondrion]
   Genes: GCV3 [G0V763_NAUCC] and GCV1 [G0V801_NAUCC] and NCAS0J00500 [G0VKJ3_NAUCC] and GCV2 [G0VEH3_NAUCC]

58. glycine-cleavage complex (lipoylprotein) (No1)
   S(8)-aminomethyldihydrolipoylprotein [mitochondrion] + THF [mitochondrion] + 3.0899e-07 prot_G0V763 [cytoplasm] + 3.0899e-07 prot_G0V801 [cytoplasm] + 3.0899e-07 prot_G0VEH3 [cytoplasm] + 3.0899e-07 prot_G0VKJ3 [cytoplasm] → 5,10-methylenetetrahydrofolate [mitochondrion] + ammonium [mitochondrion] + dihydrolipoylprotein [mitochondrion]
   Genes: GCV3 [G0V763_NAUCC] and GCV1 [G0V801_NAUCC] and NCAS0J00500 [G0VKJ3_NAUCC] and GCV2 [G0VEH3_NAUCC]

59. glycine-cleavage complex (lipoylprotein) (No1)
   dihydrolipoylprotein [mitochondrion] + NAD [mitochondrion] + 3.0899e-07 prot_G0V763 [cytoplasm] + 3.0899e-07 prot_G0V801 [cytoplasm] + 3.0899e-07 prot_G0VEH3 [cytoplasm] + 3.0899e-07 prot_G0VKJ3 [cytoplasm] → H+ [mitochondrion] + lipoylprotein [mitochondrion] + NADH [mitochondrion]
   Genes: GCV3 [G0V763_NAUCC] and GCV1 [G0V801_NAUCC] and NCAS0J00500 [G0VKJ3_NAUCC] and GCV2 [G0VEH3_NAUCC]

Subsystem: Valine, leucine and isoleucine degradation